Organism: Saccharicrinis fermentans DSM 9555 = JCM 21142. Proteins placed by automatic annotation (unreviewed entries).

Sub-pathway: AMP from IMP
Step 1 of 2: adenylosuccinate synthase (EC 6.3.4.4). Genes: purA (JCM21142_41820, W7YFC9)
  IMP + L-aspartate + GTP = N(6)-(1,2-dicarboxyethyl)-AMP + GDP + phosphate + 2 H(+) [RHEA:15753]
Step 2 of 2: adenylosuccinate lyase (EC 4.3.2.2). Genes: JCM21142_104475 (W7Y4B1)
  N(6)-(1,2-dicarboxyethyl)-AMP = fumarate + AMP [RHEA:16853]
  (2S)-2-[5-amino-1-(5-phospho-beta-D-ribosyl)imidazole-4-carboxamido]succinate = 5-amino-1-(5-phospho-beta-D-ribosyl)imidazole-4-carboxamide + fumarate [RHEA:23920]

Pathway: AMP biosynthesis via de novo pathway (purine metabolism) in Saccharicrinis fermentans DSM 9555 = JCM 21142.
